Organism: Chryseobacterium oncorhynchi. Proteins placed by automatic annotation (unreviewed entries).

Sub-pathway: (S)-tetrahydrodipicolinate from L-aspartate
Step 1 of 4: homoserine dehydrogenase (EC 1.1.1.3). Genes: C1638_013510 (A0A316X0X2)
  L-homoserine + NADP(+) = L-aspartate 4-semialdehyde + NADPH + H(+) [RHEA:15761]
  L-homoserine + NAD(+) = L-aspartate 4-semialdehyde + NADH + H(+) [RHEA:15757]
Step 1 of 4: aspartate kinase (EC 2.7.2.4). Genes: C1638_005010 (A0A316X3Z2)
  L-aspartate + ATP = 4-phospho-L-aspartate + ADP [RHEA:23776]
Step 1 of 4: aspartate kinase (EC 2.7.2.4); homoserine dehydrogenase (EC 1.1.1.3). Genes: C1638_013990 (A0A316WP35)
  L-aspartate + ATP = 4-phospho-L-aspartate + ADP [RHEA:23776]
  L-homoserine + NADP(+) = L-aspartate 4-semialdehyde + NADPH + H(+) [RHEA:15761]
  L-homoserine + NAD(+) = L-aspartate 4-semialdehyde + NADH + H(+) [RHEA:15757]
Step 2 of 4: aspartate-semialdehyde dehydrogenase (EC 1.2.1.11). Genes: asd (C1638_012285, A0A316WW25)
  L-aspartate 4-semialdehyde + phosphate + NADP(+) = 4-phospho-L-aspartate + NADPH + H(+) [RHEA:24284]
Step 3 of 4: 4-hydroxy-tetrahydrodipicolinate synthase (EC 4.3.3.7). Genes: dapA (C1638_016795, A0A316WL49)
  L-aspartate 4-semialdehyde + pyruvate = (2S,4S)-4-hydroxy-2,3,4,5-tetrahydrodipicolinate + H2O + H(+) [RHEA:34171]
Step 4 of 4: 4-hydroxy-tetrahydrodipicolinate reductase (EC 1.17.1.8). Genes: dapB (C1638_009885, A0A316X2H5)
  (S)-2,3,4,5-tetrahydrodipicolinate + NAD(+) + H2O = (2S,4S)-4-hydroxy-2,3,4,5-tetrahydrodipicolinate + NADH + H(+) [RHEA:35323]
  (S)-2,3,4,5-tetrahydrodipicolinate + NADP(+) + H2O = (2S,4S)-4-hydroxy-2,3,4,5-tetrahydrodipicolinate + NADPH + H(+) [RHEA:35331]

Sub-pathway: DL-2,6-diaminopimelate from LL-2,6-diaminopimelate
Step 1 of 1: diaminopimelate epimerase (EC 5.1.1.7). Genes: dapF (C1638_007770, A0A316X1D8)
  (2S,6S)-2,6-diaminopimelate = meso-2,6-diaminopimelate [RHEA:15393]

Sub-pathway: L-lysine from DL-2,6-diaminopimelate
Step 1 of 1: diaminopimelate decarboxylase (EC 4.1.1.20). Genes: lysA (C1638_018030, A0A316WRZ4)
  meso-2,6-diaminopimelate + H(+) = L-lysine + CO2 [RHEA:15101]

Pathway: L-lysine biosynthesis via DAP pathway (amino-acid biosynthesis) in Chryseobacterium oncorhynchi.
